RNA processing > mRNA silencing > transacting siRNA pathway
Beta vulgaris, MapMan bin assignment (PLAZA 5.0)

Identifier: 16.9.1
Parent bin: RNA processing > mRNA silencing
Child terms with annotated genes: RNA processing > mRNA silencing > transacting siRNA pathway > ssRNA polymerase (RDR6) (1); RNA processing > mRNA silencing > transacting siRNA pathway > regulatory protein (CLSY3/4) (2); RNA processing > mRNA silencing > transacting siRNA pathway > endoribonuclease (DCL4) (3); RNA processing > mRNA silencing > transacting siRNA pathway > DRB4-DRB7.1 dsRNA-binding regulator complex (4)

RNA processing > mRNA silencing > transacting siRNA pathway > ssRNA polymerase (RDR6) (1):
EL10Ac2g04235

RNA processing > mRNA silencing > transacting siRNA pathway > regulatory protein (CLSY3/4) (2):
EL10Ac5g12225, EL10Ac5g12224

RNA processing > mRNA silencing > transacting siRNA pathway > endoribonuclease (DCL4) (3):
EL10Ac8g18834, EL10Ac8g18832, EL10Ac8g18835

RNA processing > mRNA silencing > transacting siRNA pathway > DRB4-DRB7.1 dsRNA-binding regulator complex (4):
EL10Ac5g11756, EL10Ac8g18832, EL10Ac8g18834, EL10Ac8g18835
